A KEGG organism pathway
Organism: Paracoccus alcaliphilus (Prokaryotes > Bacteria > Alphaproteobacteria > Paracoccus)
Derived from the reference map by orthology, which does not show that the pathway is active here.

Reactions:
- 5-Oxopentanoate <=> Glutarate. 5-Oxopentanoate + NAD+ + H2O <=> Glutarate + NADH + H+ (R02401, EC 1.2.1.20). Catalysed by succinate-semialdehyde dehydrogenase / glutarate-semialdehyde dehydrogenase: JHW40_00155, JHW40_08690, JHW40_18470.
- Glutaryl-CoA => Crotonoyl-CoA. Glutaryl-CoA + Electron-transferring flavoprotein <=> Crotonoyl-CoA + Reduced electron-transferring flavoprotein + CO2 (R02488, EC 1.3.8.6). Catalysed by glutaryl-CoA dehydrogenase: JHW40_21790.
- Crotonoyl-CoA => (S)-3-Hydroxybutanoyl-CoA. (S)-3-Hydroxybutanoyl-CoA <=> Crotonoyl-CoA + H2O (R03026, EC 4.2.1.17). Catalysed by 3-hydroxyacyl-CoA dehydrogenase / enoyl-CoA hydratase / 3-hydroxybutyryl-CoA epimerase: JHW40_11165, JHW40_22835.
- (S)-3-Hydroxybutanoyl-CoA <=> Acetoacetyl-CoA. (S)-3-Hydroxybutanoyl-CoA + NAD+ <=> Acetoacetyl-CoA + NADH + H+ (R01975, EC 1.1.1.35). Catalysed by 3-hydroxyacyl-CoA dehydrogenase / enoyl-CoA hydratase / 3-hydroxybutyryl-CoA epimerase: JHW40_11165, JHW40_22835.
- Acetoacetyl-CoA => Acetyl-CoA. 2 Acetyl-CoA <=> CoA + Acetoacetyl-CoA (R00238, EC 2.3.1.9). Catalysed by acetyl-CoA C-acetyltransferase: JHW40_03420, JHW40_04110, JHW40_04250, JHW40_06190, JHW40_11170, JHW40_17735, JHW40_19290, JHW40_21500, JHW40_22840.
- Delta1-Piperideine-2-carboxylate => L-Pipecolate. L-Pipecolate + NADP+ <=> Delta1-Piperideine-2-carboxylate + NADPH + H+ (R02203, EC 1.5.1.21). Catalysed by delta1-piperideine-2-carboxylate reductase: JHW40_21815.
- [Dihydrolipoyllysine-residue succinyltransferase] S-glutaryldihydrolipoyllysine => Glutaryl-CoA. Glutaryl-CoA + Enzyme N6-(dihydrolipoyl)lysine <=> CoA + [Dihydrolipoyllysine-residue succinyltransferase] S-glutaryldihydrolipoyllysine (R02571, EC 2.3.1.61). Catalysed by 2-oxoglutarate dehydrogenase E2 component (dihydrolipoamide succinyltransferase): odhB (JHW40_01800).
- Enzyme N6-(dihydrolipoyl)lysine => Enzyme N6-(lipoyl)lysine. Enzyme N6-(dihydrolipoyl)lysine + NAD+ <=> Enzyme N6-(lipoyl)lysine + NADH + H+ (R07618, EC 1.8.1.4). Catalysed by dihydrolipoyl dehydrogenase: lpdA (JHW40_01815), lpdA (JHW40_04090), lpdA (JHW40_06805).
- D-Lysine <=> 6-Amino-2-oxohexanoate. D-Lysine + 2-Oxo acid <=> 6-Amino-2-oxohexanoate + D-Amino acid (R02851, EC 2.6.1.21). Catalysed by D-alanine transaminase: JHW40_15145.
- 4-Trimethylammoniobutanal => 4-Trimethylammoniobutanoate. 4-Trimethylammoniobutanal + NAD+ + H2O <=> 4-Trimethylammoniobutanoate + NADH + H+ (R03283, EC 1.2.1.3). Catalysed by aldehyde dehydrogenase (NAD+): JHW40_01850, JHW40_08000.

This pathway is Lysine degradation - Paracoccus alcaliphilus.
KEGG pathway palp00310
Class: Metabolism > Amino acid metabolism
